Hydrogen sulfide biosynthesis in Aneurinibacillus migulanus

Class: Sulfur metabolism. Proteins placed by automatic annotation (unreviewed entries).

Sub-pathway: sulfite from sulfate
Step 1 of 3: sulfate adenylyltransferase (EC 2.7.7.4). Genes: sat (AF333_30740, A0A0D1XPD4), sat (AF333_14525, A0A0D1XX71)
  sulfate + ATP + H(+) = adenosine 5'-phosphosulfate + diphosphate [RHEA:18133]
Step 2 of 3: adenylyl-sulfate kinase (EC 2.7.1.25). Genes: AF333_02995 (A0A0D1W1U2), cysC (AF333_14530, A0A0D1XNT7), cysC (AF333_30745, A0A0D1YAT3)
  adenosine 5'-phosphosulfate + ATP = 3'-phosphoadenylyl sulfate + ADP + H(+) [RHEA:24152]

Sub-pathway: hydrogen sulfide from sulfite (NADPH route)
Step 1 of 1: assimilatory sulfite reductase (NADPH) (EC 1.8.1.2). Genes: cysI (AF333_16700, A0A0D1XSJ1)
  hydrogen sulfide + 3 NADP(+) + 3 H2O = sulfite + 3 NADPH + 4 H(+) [RHEA:13801]
